Glycolysis / Gluconeogenesis in Aliivibrio sp.
Subsystem of Aliivibrio_sp__A31_bc75__testmultiplegenomes_RAST_fbamodel_SEED_model (TheMEMOLab/SalmonMicrobialGenomeAtlas_SMGA), a genome-scale metabolic model of Aliivibrio sp.. It holds 17 reactions and 28 genes.
The model file names no subsystems; reactions are grouped by the subsystem or pathway that their identifiers have in BiGG, VMH, KEGG or MetaCyc, so a group may be only a fragment of its pathway.

1. ATP oxaloacetate carboxy lyase transphosphorylatingphosphoenolpyruvate forming (rxn00247_c0), EC 4.1.1.49
   ATP + Oxaloacetate → ADP + CO2 + Phosphoenolpyruvate  (cytosol_0)
   Genes: Aliivibrio_sp._A31_bc75__testmultiplegenomes.RAST.CDS.1976

2. ATP pyruvate 2 O phosphotransferase (rxn00148_c0), EC 2.7.1.40
   ADP + Phosphoenolpyruvate + H+ → ATP + Pyruvate  (cytosol_0)
   Genes: Aliivibrio_sp._A31_bc75__testmultiplegenomes.RAST.CDS.2202 or Aliivibrio_sp._A31_bc75__testmultiplegenomes.RAST.CDS.3559

3. pyruvate thiamin diphosphate acetaldehydetransferase decarboxylating (rxn00011_c0), EC 1.2.4.1, 2.2.1.6, 4.1.1.1
   Pyruvate + TPP + H+ → CO2 + 2-Hydroxyethyl-ThPP  (cytosol_0)
   Genes: ((Aliivibrio_sp._A31_bc75__testmultiplegenomes.RAST.CDS.1897 or Aliivibrio_sp._A31_bc75__testmultiplegenomes.RAST.CDS.2198) and (Aliivibrio_sp._A31_bc75__testmultiplegenomes.RAST.CDS.2197 or Aliivibrio_sp._A31_bc75__testmultiplegenomes.RAST.CDS.1898)) or Aliivibrio_sp._A31_bc75__testmultiplegenomes.RAST.CDS.1484

4. 2-(alpha-Hydroxyethyl)thiamine diphosphate:lipoamide (rxn02342_c0), EC 1.2.4.1
   Lipoamide + 2-Hydroxyethyl-ThPP → TPP + S-Acetyldihydrolipoamide  (cytosol_0)
   Genes: Aliivibrio_sp._A31_bc75__testmultiplegenomes.RAST.CDS.1484

5. acetyl-CoA:enzyme N6-(dihydrolipoyl)lysine S-acetyltransferase (rxn01871_c0), EC 2.3.1.12
   CoA + S-Acetyldihydrolipoamide → Acetyl-CoA + Dihydrolipoamide  (cytosol_0)
   Genes: Aliivibrio_sp._A31_bc75__testmultiplegenomes.RAST.CDS.1483

6. 2 phospho D glycerate hydro lyase phosphoenolpyruvate forming (rxn00459_c0), EC 4.2.1.11
   2-Phospho-D-glycerate ⇌ H2O + Phosphoenolpyruvate  (cytosol_0)
   Genes: Aliivibrio_sp._A31_bc75__testmultiplegenomes.RAST.CDS.2405

7. D-Glyceraldehyde-3-phosphate:NAD+ oxidoreductase(phosphorylating) (rxn00781_c0), EC 1.2.1.12, 1.2.1.59
   NAD + Phosphate + Glyceraldehyde3-phosphate ⇌ NADH + H+ + 1,3-Bisphospho-D-glycerate  (cytosol_0)
   Genes: Aliivibrio_sp._A31_bc75__testmultiplegenomes.RAST.CDS.951 or Aliivibrio_sp._A31_bc75__testmultiplegenomes.RAST.CDS.2092

8. ATP:3-phospho-D-glycerate 1-phosphotransferase (rxn01100_c0), EC 2.7.2.3
   ATP + 3-Phosphoglycerate ⇌ ADP + 1,3-Bisphospho-D-glycerate  (cytosol_0)
   Genes: Aliivibrio_sp._A31_bc75__testmultiplegenomes.RAST.CDS.2337

9. beta-D-Glucose 6-phosphate ketol-isomerase (rxn02380_c0), EC 5.3.1.9
   beta-D-Glucose 6-phosphate ⇌ D-fructose-6-phosphate  (cytosol_0)
   Genes: Aliivibrio_sp._A31_bc75__testmultiplegenomes.RAST.CDS.1594

10. D glyceraldehyde 3 phosphate aldose ketose isomerase (rxn00747_c0), EC 5.3.1.1
   Glyceraldehyde3-phosphate ⇌ Glycerone-phosphate  (cytosol_0)
   Genes: Aliivibrio_sp._A31_bc75__testmultiplegenomes.RAST.CDS.1688

11. 2-Phospho-D-glycerate 2,3-phosphomutase (rxn01106_c0), EC 5.4.2.1, 5.4.2.11, 5.4.2.12
   2-Phospho-D-glycerate ⇌ 3-Phosphoglycerate  (cytosol_0)
   Genes: Aliivibrio_sp._A31_bc75__testmultiplegenomes.RAST.CDS.1693

12. Ethanol:NAD+ oxidoreductase (rxn00543_c0), EC 1.1.1.1, 1.1.1.71
   NAD + Ethanol ⇌ NADH + H+ + Acetaldehyde  (cytosol_0)
   Genes: Aliivibrio_sp._A31_bc75__testmultiplegenomes.RAST.CDS.944 or Aliivibrio_sp._A31_bc75__testmultiplegenomes.RAST.CDS.757 or Aliivibrio_sp._A31_bc75__testmultiplegenomes.RAST.CDS.4192 or Aliivibrio_sp._A31_bc75__testmultiplegenomes.RAST.CDS.4189 or Aliivibrio_sp._A31_bc75__testmultiplegenomes.RAST.CDS.669

13. Acetaldehyde:NAD+ oxidoreductase (rxn00506_c0), EC 1.2.1.3, 1.2.1.5
   H2O + NAD + Acetaldehyde → NADH + Acetate + 2 H+  (cytosol_0)
   Genes: Aliivibrio_sp._A31_bc75__testmultiplegenomes.RAST.CDS.760 or Aliivibrio_sp._A31_bc75__testmultiplegenomes.RAST.CDS.22

14. Acetate:CoA ligase (AMP-forming) (rxn00175_c0), EC 6.2.1.1
   ATP + CoA + Acetate → PPi + AMP + Acetyl-CoA + H+  (cytosol_0)
   Genes: Aliivibrio_sp._A31_bc75__testmultiplegenomes.RAST.CDS.2078

15. Acetaldehyde:NADP+ oxidoreductase (rxn00507_c0), EC 1.2.1.3, 1.2.1.4, 1.2.1.5
   H2O + NADP + Acetaldehyde → NADPH + Acetate + 2 H+  (cytosol_0)
   Genes: Aliivibrio_sp._A31_bc75__testmultiplegenomes.RAST.CDS.1088 or Aliivibrio_sp._A31_bc75__testmultiplegenomes.RAST.CDS.1194

16. alpha-D-Glucose 1-phosphate 1,6-phosphomutase (rxn00704_c0), EC 5.4.2.2, 5.4.2.5
   Glucose-1-phosphate ⇌ D-glucose-6-phosphate  (cytosol_0)
   Genes: Aliivibrio_sp._A31_bc75__testmultiplegenomes.RAST.CDS.1057

17. D glucose 1 epimerase (rxn01171_c0), EC 5.1.3.3
   D-Glucose ⇌ beta-D-Glucose  (cytosol_0)
   Genes: Aliivibrio_sp._A31_bc75__testmultiplegenomes.RAST.CDS.3139